Phytohormone action > abscisic acid > perception and signalling > signal transducer (RHA2)
Setaria italica, MapMan bin assignment (PLAZA 5.0)

Identifier: 11.1.2.3
Parent bin: Phytohormone action > abscisic acid > perception and signalling

Genes assigned to this bin (1):
- Seita.4G151400
